Isopentenyl diphosphate biosynthesis via DXP pathway in Pseudaquabacterium pictum

Class: Isoprenoid biosynthesis. Proteins placed by automatic annotation (unreviewed entries).

Sub-pathway: isopentenyl diphosphate from 1-deoxy-D-xylulose 5-phosphate
Step 1 of 6: 1-deoxy-D-xylulose-5-phosphate reductoisomerase (EC 1.1.1.267). Genes: dxr (AQPW35_13740, A0A480ALM3)
  2-C-methyl-D-erythritol 4-phosphate + NADP(+) = 1-deoxy-D-xylulose 5-phosphate + NADPH + H(+) [RHEA:13717]
Step 2 of 6: 2-C-methyl-D-erythritol 4-phosphate cytidylyltransferase (EC 2.7.7.60). Genes: ispD (AQPW35_11960, A0A480AQZ3)
  2-C-methyl-D-erythritol 4-phosphate + CTP + H(+) = 4-CDP-2-C-methyl-D-erythritol + diphosphate [RHEA:13429]
Step 3 of 6: 4-(cytidine 5'-diphospho)-2-C-methyl-D-erythritol kinase (EC 2.7.1.148). Genes: ispE (AQPW35_32230, A0A480AVE2)
  4-CDP-2-C-methyl-D-erythritol + ATP = 4-CDP-2-C-methyl-D-erythritol 2-phosphate + ADP + H(+) [RHEA:18437]
Step 4 of 6: 2-C-methyl-D-erythritol 2,4-cyclodiphosphate synthase (EC 4.6.1.12). Genes: ispF (AQPW35_11950, A0A480AKH9)
  4-CDP-2-C-methyl-D-erythritol 2-phosphate = 2-C-methyl-D-erythritol 2,4-cyclic diphosphate + CMP [RHEA:23864]
Step 5 of 6: (E)-4-hydroxy-3-methylbut-2-enyl-diphosphate synthase (flavodoxin) (EC 1.17.7.3). Genes: ispG (AQPW35_13990, A0A480AUA0)
  (2E)-4-hydroxy-3-methylbut-2-enyl diphosphate + oxidized [flavodoxin] + H2O + 2 H(+) = 2-C-methyl-D-erythritol 2,4-cyclic diphosphate + reduced [flavodoxin] [RHEA:43604]
Step 6 of 6: 4-hydroxy-3-methylbut-2-enyl diphosphate reductase (EC 1.17.7.4). Genes: ispH2_2 (AQPW35_44660, A0A480B077)
  isopentenyl diphosphate + 2 oxidized [2Fe-2S]-[ferredoxin] + H2O = (2E)-4-hydroxy-3-methylbut-2-enyl diphosphate + 2 reduced [2Fe-2S]-[ferredoxin] + 2 H(+) [RHEA:24488]
  dimethylallyl diphosphate + 2 oxidized [2Fe-2S]-[ferredoxin] + H2O = (2E)-4-hydroxy-3-methylbut-2-enyl diphosphate + 2 reduced [2Fe-2S]-[ferredoxin] + 2 H(+) [RHEA:24825]
Step 6 of 6: 4-hydroxy-3-methylbut-2-enyl diphosphate reductase (EC 1.17.7.4). Genes: ispH2_1 (AQPW35_40140, A0A480AU68)
  dimethylallyl diphosphate + 2 oxidized [2Fe-2S]-[ferredoxin] + H2O = (2E)-4-hydroxy-3-methylbut-2-enyl diphosphate + 2 reduced [2Fe-2S]-[ferredoxin] + 2 H(+) [RHEA:24825]
  isopentenyl diphosphate + 2 oxidized [2Fe-2S]-[ferredoxin] + H2O = (2E)-4-hydroxy-3-methylbut-2-enyl diphosphate + 2 reduced [2Fe-2S]-[ferredoxin] + 2 H(+) [RHEA:24488]
